DNA replication in Caligus rogercresseyi

Class: Genetic information processing. Proteins placed by automatic annotation (unreviewed entries).

Member: ribonucleoside-diphosphate reductase (EC 1.17.4.1). Genes: FKW44_024745 (A0A7T8GLI0)
  a 2'-deoxyribonucleoside 5'-diphosphate + [thioredoxin]-disulfide + H2O = a ribonucleoside 5'-diphosphate + [thioredoxin]-dithiol [RHEA:23252]
